MapMan bin: Cell cycle organisation > mitosis and meiosis > chromatin condensation > condensin I complex
Species: Arabidopsis thaliana
Database: MapMan bin assignment (PLAZA 5.0)
Identifier: 13.3.1.2
Parent bin: Cell cycle organisation > mitosis and meiosis > chromatin condensation
Child terms with annotated genes: Cell cycle organisation > mitosis and meiosis > chromatin condensation > condensin I complex > component CAP-D2A (1); Cell cycle organisation > mitosis and meiosis > chromatin condensation > condensin I complex > component CAP-G (1); Cell cycle organisation > mitosis and meiosis > chromatin condensation > condensin I complex > component CAP-H (1)

Cell cycle organisation > mitosis and meiosis > chromatin condensation > condensin I complex > component CAP-D2A (1):
AT3G57060

Cell cycle organisation > mitosis and meiosis > chromatin condensation > condensin I complex > component CAP-G (1):
EMB2656

Cell cycle organisation > mitosis and meiosis > chromatin condensation > condensin I complex > component CAP-H (1):
EMB2795
